Organism: Planotetraspora silvatica. Proteins placed by automatic annotation (unreviewed entries).

Sub-pathway: N(2)-acetyl-L-ornithine from L-glutamate
Step 1 of 4: amino-acid N-acetyltransferase (EC 2.3.1.1); glutamate N-acetyltransferase (EC 2.3.1.35). Genes: argJ (Psi02_67610, A0A8J3UUZ0)
  L-glutamate + acetyl-CoA = N-acetyl-L-glutamate + CoA + H(+) [RHEA:24292]
  N(2)-acetyl-L-ornithine + L-glutamate = N-acetyl-L-glutamate + L-ornithine [RHEA:15349]
Step 2 of 4: acetylglutamate kinase (EC 2.7.2.8). Genes: argB (Psi02_67600, A0A8J3UTD0)
  N-acetyl-L-glutamate + ATP = N-acetyl-L-glutamyl 5-phosphate + ADP [RHEA:14629]
Step 3 of 4: N-acetyl-gamma-glutamyl-phosphate reductase (EC 1.2.1.38). Genes: argC (Psi02_67620, A0A8J3UQQ4)
  N-acetyl-L-glutamate 5-semialdehyde + phosphate + NADP(+) = N-acetyl-L-glutamyl 5-phosphate + NADPH + H(+) [RHEA:21588]
Step 4 of 4: acetylornithine transaminase (EC 2.6.1.11). Genes: argD (Psi02_67590, A0A8J3UTA8)
  N(2)-acetyl-L-ornithine + 2-oxoglutarate = N-acetyl-L-glutamate 5-semialdehyde + L-glutamate [RHEA:18049]

Sub-pathway: carbamoyl phosphate from bicarbonate
Step 1 of 1: carbamoyl-phosphate synthase (glutamine-hydrolyzing) (EC 6.3.5.5). Genes: carA (Psi02_02610, A0A8J3XJ46)
  hydrogencarbonate + L-glutamine + 2 ATP + H2O = carbamoyl phosphate + L-glutamate + 2 ADP + phosphate + 2 H(+) [RHEA:18633]
  L-glutamine + H2O = L-glutamate + NH4(+) [RHEA:15889]
Step 1 of 1: carbamoyl-phosphate synthase (glutamine-hydrolyzing) (EC 6.3.5.5); carbamoyl-phosphate synthase (ammonia) (EC 6.3.4.16). Genes: carB (Psi02_02600, A0A8J3XL68)
  hydrogencarbonate + L-glutamine + 2 ATP + H2O = carbamoyl phosphate + L-glutamate + 2 ADP + phosphate + 2 H(+) [RHEA:18633]
  hydrogencarbonate + NH4(+) + 2 ATP = carbamoyl phosphate + 2 ADP + phosphate + 2 H(+) [RHEA:18029]

Sub-pathway: L-arginine from L-ornithine and carbamoyl phosphate
Step 2 of 3: argininosuccinate synthase (EC 6.3.4.5). Genes: argG_1 (Psi02_03210, A0A8J3XJ65), argG_2 (Psi02_67560, A0A8J3XQ16)
  L-citrulline + L-aspartate + ATP = 2-(N(omega)-L-arginino)succinate + AMP + diphosphate + H(+) [RHEA:10932]
Step 3 of 3: argininosuccinate lyase (EC 4.3.2.1). Genes: argH (Psi02_67550, A0A8J3XSB6)
  2-(N(omega)-L-arginino)succinate = fumarate + L-arginine [RHEA:24020]

Not placed at a step:
Other members. Genes: argR (Psi02_67570, A0A8J3US37)

Pathway: L-arginine biosynthesis (amino-acid biosynthesis) in Planotetraspora silvatica.
